One subsystem of EMBL GEMs Pseudoruegeria aquimaris CECT 7680, a genome-scale metabolic model of Pseudoruegeria aquimaris CECT 7680: 12 reactions and 13 genes.
The model file names no subsystems; reactions are grouped by the subsystem or pathway that their identifiers have in BiGG, VMH, KEGG or MetaCyc, so a group may be only a fragment of its pathway.

1. Formate-tetrahydrofolate ligase, EC 6.3.4.3
   ATP + Formate + 5,6,7,8-Tetrahydrofolate => 10-Formyltetrahydrofolate + ADP + Phosphate  (cytosol)
   Genes: WP_085869765.1

2. Methenyltetrahydrofolate cyclohydrolase, EC 3.5.4.9
   H2O + 5,10-Methenyltetrahydrofolate <=> 10-Formyltetrahydrofolate + H+  (cytosol)
   Genes: WP_085869765.1 or WP_085869767.1

3. Glycolaldehyde dehydrogenase, EC 1.2.1.21
   Glycolaldehyde + H2O + NAD+ => Glycolate + 2 H+ + NADH  (cytosol)
   Genes: WP_085867996.1 or WP_085869313.1

4. Glycine Cleavage System, EC 2.1.2.10
   Glycine + NAD+ + 5,6,7,8-Tetrahydrofolate => CO2 + 5,10-Methylenetetrahydrofolate + NADH + Ammonium  (cytosol)
   Genes: WP_085866978.1 and WP_085866979.1 and WP_085867941.1 and WP_085868080.1

5. Methylenetetrahydrofolate dehydrogenase (NADP), EC 1.5.1.5
   5,10-Methylenetetrahydrofolate + NADP+ <=> 5,10-Methenyltetrahydrofolate + NADPH  (cytosol)
   Genes: WP_085869767.1

6. Tetrahydrofolate aminomethyltransferase, EC 2.1.2.10
   H2O + 5,10-Methenyltetrahydrofolate => 5-Formyltetrahydrofolate + H+  (cytosol)
   Genes: WP_085868585.1

7. Aminomethyltransferase, EC 2.1.2.10
   5-Formyltetrahydrofolate + H+ => H2O + 5,10-Methenyltetrahydrofolate  (cytosol)
   Genes: WP_085867941.1 or WP_085870070.1

8. 5 formethyltetrahydrofolate cyclo ligase, EC 6.3.3.2
   5-Formyltetrahydrofolate + ATP => ADP + 5,10-Methenyltetrahydrofolate + Phosphate  (cytosol)
   Genes: WP_085870070.1

9. 5,10-methylenetetrahydrofolate reductase (NADH), EC 1.5.1.20
   2 H+ + 5,10-Methylenetetrahydrofolate + NADH => 5-Methyltetrahydrofolate + NAD+  (cytosol)
   Genes: WP_085869747.1

10. 5,10-methylenetetrahydrofolate reductase (NADH), EC 1.5.1.20
   H+ + 5,10-Methylenetetrahydrofolate + NADH => 5-Methyltetrahydrofolate + NAD+  (cytosol)
   Genes: WP_085869747.1

11. 2-amino-4-hydroxy-6-hydroxymethyldihydropteridine diphosphokinase
   ATP + 2 Amino 4 hydroxy 6 hydroxymethyl 7 8 dihydropteridine => AMP + H+ + 2 Amino 4 hydroxy 6 hydroxymethyl 7 8 dihydropteridine diphosphate  (cytosol)
   Genes: WP_085867950.1

12. Dihydropteroate synthase, EC 2.5.1.15
   4-Aminobenzoate + 2 Amino 4 hydroxy 6 hydroxymethyl 7 8 dihydropteridine diphosphate => Dihydropteroate + Diphosphate  (cytosol)
   Genes: WP_085867950.1 or WP_085868606.1

Genes: WP_085867950.1, WP_085868606.1, WP_085867941.1, WP_085870070.1, WP_085869765.1, WP_085867996.1, WP_085869313.1, WP_085866978.1, WP_085866979.1, WP_085868080.1, WP_085869767.1, WP_085869747.1, WP_085868585.1

Subsystem: Folate Metabolism